# ORUFI02G31200 targets (part 1 of 5)

Organism: Oryza rufipogon
Source: PlantRegMap
Method: promoter scan with the factor's binding motif, no further support

Genes with the motif in their promoter (8068):
EPlORUG00000000001, EPlORUG00000000011, EPlORUG00000000018, EPlORUG00000000022, EPlORUG00000000023, EPlORUG00000000024, EPlORUG00000000028, EPlORUG00000000033, EPlORUG00000000042, EPlORUG00000000047, EPlORUG00000000048, EPlORUG00000000049, EPlORUG00000000053, EPlORUG00000000056, EPlORUG00000000057, EPlORUG00000000060, EPlORUG00000000065, EPlORUG00000000067, EPlORUG00000000075, EPlORUG00000000083, EPlORUG00000000084, EPlORUG00000000088, EPlORUG00000000095, EPlORUG00000000096, EPlORUG00000000102,
EPlORUG00000000104, EPlORUG00000000105, EPlORUG00000000108, EPlORUG00000000109, EPlORUG00000000111, EPlORUG00000000113, EPlORUG00000000127, EPlORUG00000000139, EPlORUG00000000146, EPlORUG00000000149, EPlORUG00000000151, EPlORUG00000000156, EPlORUG00000000160, EPlORUG00000000163, EPlORUG00000000166, EPlORUG00000000168, EPlORUG00000000175, EPlORUG00000000180, EPlORUG00000000190, EPlORUG00000000191, EPlORUG00000000192, EPlORUG00000000193, EPlORUG00000000194, EPlORUG00000000195, EPlORUG00000000196,
EPlORUG00000000197, EPlORUG00000000198, EPlORUG00000000201, EPlORUG00000000202, EPlORUG00000000203, EPlORUG00000000204, EPlORUG00000000205, EPlORUG00000000206, EPlORUG00000000207, EPlORUG00000000208, EPlORUG00000000209, EPlORUG00000000211, EPlORUG00000000212, EPlORUG00000000213, EPlORUG00000000214, EPlORUG00000000215, EPlORUG00000000216, EPlORUG00000000220, EPlORUG00000000222, EPlORUG00000000223, EPlORUG00000000224, EPlORUG00000000226, EPlORUG00000000227, EPlORUG00000000228, EPlORUG00000000229,
EPlORUG00000000231, EPlORUG00000000232, EPlORUG00000000233, EPlORUG00000000234, EPlORUG00000000235, EPlORUG00000000236, EPlORUG00000000238, EPlORUG00000000239, EPlORUG00000000241, EPlORUG00000000244, EPlORUG00000000245, EPlORUG00000000246, EPlORUG00000000247, EPlORUG00000000249, EPlORUG00000000251, EPlORUG00000000265, EPlORUG00000000277, EPlORUG00000000284, EPlORUG00000000287, EPlORUG00000000293, EPlORUG00000000301, EPlORUG00000000302, EPlORUG00000000303, EPlORUG00000000328, EPlORUG00000000335,
EPlORUG00000000336, EPlORUG00000000363, EPlORUG00000000406, EPlORUG00000000417, EPlORUG00000000428, EPlORUG00000000433, EPlORUG00000000439, EPlORUG00000000441, EPlORUG00000000445, EPlORUG00000000470, EPlORUG00000000477, EPlORUG00000000478, EPlORUG00000000488, EPlORUG00000000493, EPlORUG00000000508, EPlORUG00000000509, EPlORUG00000000513, EPlORUG00000000518, EPlORUG00000000520, EPlORUG00000000521, EPlORUG00000000524, EPlORUG00000000537, EPlORUG00000000542, EPlORUG00000000545, EPlORUG00000000568,
EPlORUG00000000576, EPlORUG00000000586, EPlORUG00000000596, EPlORUG00000000597, EPlORUG00000000619, EPlORUG00000000685, EPlORUG00000000696, EPlORUG00000000698, EPlORUG00000000708, EPlORUG00000000711, EPlORUG00000000712, EPlORUG00000000713, EPlORUG00000000716, EPlORUG00000000728, EPlORUG00000000729, EPlORUG00000000730, EPlORUG00000000744, EPlORUG00000000745, EPlORUG00000000746, EPlORUG00000000755, EPlORUG00000000790, EPlORUG00000000802, EPlORUG00000000820, EPlORUG00000000839, EPlORUG00000000848,
EPlORUG00000000851, EPlORUG00000000852, EPlORUG00000000863, EPlORUG00000000878, EPlORUG00000000897, EPlORUG00000000918, EPlORUG00000000919, EPlORUG00000000925, EPlORUG00000000934, EPlORUG00000000935, EPlORUG00000000943, EPlORUG00000000945, EPlORUG00000000947, EPlORUG00000000949, EPlORUG00000000955, EPlORUG00000000964, EPlORUG00000000983, EPlORUG00000000989, EPlORUG00000000991, EPlORUG00000000994, EPlORUG00000001003, EPlORUG00000001012, EPlORUG00000001020, EPlORUG00000001021, EPlORUG00000001033,
EPlORUG00000001051, EPlORUG00000001055, EPlORUG00000001060, EPlORUG00000001067, EPlORUG00000001070, EPlORUG00000001080, EPlORUG00000001086, EPlORUG00000001088, EPlORUG00000001090, EPlORUG00000001095, EPlORUG00000001103, EPlORUG00000001105, EPlORUG00000001109, EPlORUG00000001113, EPlORUG00000001119, EPlORUG00000001120, EPlORUG00000001126, EPlORUG00000001130, EPlORUG00000001131, EPlORUG00000001139, EPlORUG00000001140, EPlORUG00000001160, EPlORUG00000001161, EPlORUG00000001196, EPlORUG00000001199,
EPlORUG00000001208, EPlORUG00000001212, EPlORUG00000001223, EPlORUG00000001238, EPlORUG00000001249, EPlORUG00000001267, EPlORUG00000001275, EPlORUG00000001282, EPlORUG00000001283, EPlORUG00000001311, EPlORUG00000001333, EPlORUG00000001340, EPlORUG00000001362, EPlORUG00000001365, EPlORUG00000001368, EPlORUG00000001371, EPlORUG00000001375, EPlORUG00000001402, EPlORUG00000001404, EPlORUG00000001416, EPlORUG00000001427, EPlORUG00000001431, EPlORUG00000001442, EPlORUG00000001448, EPlORUG00000001459,
EPlORUG00000001474, EPlORUG00000001478, EPlORUG00000001481, EPlORUG00000001486, EPlORUG00000001490, EPlORUG00000001500, EPlORUG00000001521, EPlORUG00000001600, EPlORUG00000001604, EPlORUG00000001612, EPlORUG00000001616, EPlORUG00000001633, EPlORUG00000001634, EPlORUG00000001637, EPlORUG00000001666, EPlORUG00000001667, EPlORUG00000001699, EPlORUG00000001718, EPlORUG00000001724, EPlORUG00000001731, EPlORUG00000001740, EPlORUG00000001743, EPlORUG00000001754, EPlORUG00000001755, EPlORUG00000001757,
EPlORUG00000001769, EPlORUG00000001772, EPlORUG00000001787, EPlORUG00000001790, EPlORUG00000001792, EPlORUG00000001794, EPlORUG00000001810, EPlORUG00000001811, EPlORUG00000001814, EPlORUG00000001815, EPlORUG00000001816, EPlORUG00000001821, EPlORUG00000001830, EPlORUG00000001845, EPlORUG00000001850, EPlORUG00000001851, EPlORUG00000001853, EPlORUG00000001855, EPlORUG00000001856, EPlORUG00000001860, EPlORUG00000001867, EPlORUG00000001868, EPlORUG00000001877, EPlORUG00000001878, EPlORUG00000001879,
EPlORUG00000001885, EPlORUG00000001886, EPlORUG00000001889, EPlORUG00000001890, EPlORUG00000001903, EPlORUG00000001906, EPlORUG00000001911, EPlORUG00000001913, EPlORUG00000001915, EPlORUG00000001918, EPlORUG00000001925, EPlORUG00000001928, EPlORUG00000002064, EPlORUG00000002175, EPlORUG00000002242, EPlORUG00000002312, EPlORUG00000002315, EPlORUG00000002322, EPlORUG00000002327, EPlORUG00000002332, EPlORUG00000002342, EPlORUG00000002353, EPlORUG00000002359, EPlORUG00000002363, EPlORUG00000002364,
EPlORUG00000002366, EPlORUG00000002373, EPlORUG00000002374, EPlORUG00000002378, EPlORUG00000002380, EPlORUG00000002383, EPlORUG00000002384, EPlORUG00000002385, EPlORUG00000002386, EPlORUG00000002387, EPlORUG00000002390, EPlORUG00000002393, EPlORUG00000002396, EPlORUG00000002398, EPlORUG00000002400, EPlORUG00000002401, EPlORUG00000002412, EPlORUG00000002417, EPlORUG00000002428, EPlORUG00000002429, EPlORUG00000002430, EPlORUG00000002440, EPlORUG00000002453, EPlORUG00000002467, EPlORUG00000002469,
EPlORUG00000002471, EPlORUG00000002493, EPlORUG00000002526, EPlORUG00000002555, EPlORUG00000002560, EPlORUG00000002566, EPlORUG00000002567, EPlORUG00000002569, EPlORUG00000002573, EPlORUG00000002577, EPlORUG00000002580, EPlORUG00000002585, EPlORUG00000002586, EPlORUG00000002587, EPlORUG00000002591, EPlORUG00000002592, EPlORUG00000002597, EPlORUG00000002603, EPlORUG00000002607, EPlORUG00000002608, EPlORUG00000002609, EPlORUG00000002612, EPlORUG00000002614, EPlORUG00000002629, EPlORUG00000002635,
EPlORUG00000002636, EPlORUG00000002639, EPlORUG00000002640, EPlORUG00000002644, EPlORUG00000002645, EPlORUG00000002646, EPlORUG00000002648, EPlORUG00000002650, EPlORUG00000002652, EPlORUG00000002672, EPlORUG00000002674, EPlORUG00000002675, EPlORUG00000002680, EPlORUG00000002681, EPlORUG00000002683, EPlORUG00000002684, EPlORUG00000002690, EPlORUG00000002691, EPlORUG00000002693, EPlORUG00000002695, EPlORUG00000002709, EPlORUG00000002710, EPlORUG00000002719, EPlORUG00000002723, EPlORUG00000002734,
EPlORUG00000002740, EPlORUG00000002742, EPlORUG00000002747, EPlORUG00000002748, EPlORUG00000002751, EPlORUG00000002752, EPlORUG00000002754, EPlORUG00000002766, EPlORUG00000002770, EPlORUG00000002772, EPlORUG00000002780, EPlORUG00000002792, EPlORUG00000002793, EPlORUG00000002794, EPlORUG00000002798, EPlORUG00000002799, EPlORUG00000002802, EPlORUG00000002803, EPlORUG00000002805, EPlORUG00000002808, EPlORUG00000002809, EPlORUG00000002810, EPlORUG00000002815, EPlORUG00000002818, EPlORUG00000002823,
EPlORUG00000002825, EPlORUG00000002826, EPlORUG00000002833, EPlORUG00000002837, EPlORUG00000002839, EPlORUG00000002840, EPlORUG00000002842, EPlORUG00000002849, EPlORUG00000002850, EPlORUG00000002854, EPlORUG00000002859, EPlORUG00000002861, EPlORUG00000002863, EPlORUG00000002867, EPlORUG00000002868, EPlORUG00000002871, EPlORUG00000002879, EPlORUG00000002883, EPlORUG00000002885, EPlORUG00000002889, EPlORUG00000002894, EPlORUG00000002901, EPlORUG00000002903, EPlORUG00000002907, EPlORUG00000002908,
EPlORUG00000002913, EPlORUG00000002915, EPlORUG00000002921, EPlORUG00000002930, EPlORUG00000002931, EPlORUG00000002933, EPlORUG00000002934, EPlORUG00000002939, EPlORUG00000002944, EPlORUG00000002950, EPlORUG00000002951, EPlORUG00000002952, EPlORUG00000002954, EPlORUG00000002959, EPlORUG00000002962, EPlORUG00000002964, EPlORUG00000002965, EPlORUG00000002971, EPlORUG00000002973, EPlORUG00000002982, EPlORUG00000002985, EPlORUG00000002986, EPlORUG00000002992, EPlORUG00000002994, EPlORUG00000002995,
EPlORUG00000002997, EPlORUG00000003000, EPlORUG00000003001, EPlORUG00000003003, EPlORUG00000003006, EPlORUG00000003010, EPlORUG00000003012, EPlORUG00000003014, EPlORUG00000003022, EPlORUG00000003029, EPlORUG00000003031, EPlORUG00000003035, EPlORUG00000003042, EPlORUG00000003043, EPlORUG00000003048, EPlORUG00000003049, EPlORUG00000003053, EPlORUG00000003055, EPlORUG00000003062, EPlORUG00000003064, EPlORUG00000003069, EPlORUG00000003077, EPlORUG00000003082, EPlORUG00000003084, EPlORUG00000003103,
EPlORUG00000003110, EPlORUG00000003114, EPlORUG00000003122, EPlORUG00000003123, EPlORUG00000003126, EPlORUG00000003129, EPlORUG00000003134, EPlORUG00000003135, EPlORUG00000003137, EPlORUG00000003139, EPlORUG00000003144, EPlORUG00000003145, EPlORUG00000003147, EPlORUG00000003149, EPlORUG00000003152, EPlORUG00000003153, EPlORUG00000003162, EPlORUG00000003165, EPlORUG00000003167, EPlORUG00000003169, EPlORUG00000003172, EPlORUG00000003181, EPlORUG00000003187, EPlORUG00000003190, EPlORUG00000003194,
EPlORUG00000003196, EPlORUG00000003197, EPlORUG00000003200, EPlORUG00000003207, EPlORUG00000003212, EPlORUG00000003214, EPlORUG00000003216, ORUFI01G00020, ORUFI01G00050, ORUFI01G00080, ORUFI01G00090, ORUFI01G00100, ORUFI01G00150, ORUFI01G00170, ORUFI01G00180, ORUFI01G00190, ORUFI01G00260, ORUFI01G00410, ORUFI01G00460, ORUFI01G00470, ORUFI01G00480, ORUFI01G00490, ORUFI01G00520, ORUFI01G00550, ORUFI01G00560,
ORUFI01G00590, ORUFI01G00610, ORUFI01G00630, ORUFI01G00660, ORUFI01G00720, ORUFI01G00810, ORUFI01G00910, ORUFI01G00960, ORUFI01G00970, ORUFI01G01140, ORUFI01G01200, ORUFI01G01290, ORUFI01G01300, ORUFI01G01340, ORUFI01G01360, ORUFI01G01390, ORUFI01G01490, ORUFI01G01560, ORUFI01G01600, ORUFI01G01650, ORUFI01G01680, ORUFI01G01710, ORUFI01G01770, ORUFI01G01800, ORUFI01G01810,
ORUFI01G01890, ORUFI01G01940, ORUFI01G01950, ORUFI01G02060, ORUFI01G02140, ORUFI01G02180, ORUFI01G02200, ORUFI01G02210, ORUFI01G02420, ORUFI01G02490, ORUFI01G02500, ORUFI01G02580, ORUFI01G02770, ORUFI01G02780, ORUFI01G02800, ORUFI01G02900, ORUFI01G03030, ORUFI01G03080, ORUFI01G03110, ORUFI01G03140, ORUFI01G03150, ORUFI01G03280, ORUFI01G03310, ORUFI01G03390, ORUFI01G03400,
ORUFI01G03430, ORUFI01G03530, ORUFI01G03700, ORUFI01G03710, ORUFI01G03730, ORUFI01G03750, ORUFI01G03770, ORUFI01G03790, ORUFI01G03960, ORUFI01G04030, ORUFI01G04060, ORUFI01G04070, ORUFI01G04170, ORUFI01G04200, ORUFI01G04310, ORUFI01G04350, ORUFI01G04400, ORUFI01G04420, ORUFI01G04440, ORUFI01G04460, ORUFI01G04500, ORUFI01G04560, ORUFI01G04570, ORUFI01G04600, ORUFI01G04610,
ORUFI01G04620, ORUFI01G04740, ORUFI01G04770, ORUFI01G04810, ORUFI01G04910, ORUFI01G04930, ORUFI01G05020, ORUFI01G05050, ORUFI01G05070, ORUFI01G05140, ORUFI01G05150, ORUFI01G05210, ORUFI01G05240, ORUFI01G05290, ORUFI01G05300, ORUFI01G05350, ORUFI01G05360, ORUFI01G05390, ORUFI01G05460, ORUFI01G05470, ORUFI01G05500, ORUFI01G05530, ORUFI01G05550, ORUFI01G05750, ORUFI01G05850,
ORUFI01G05860, ORUFI01G05890, ORUFI01G05910, ORUFI01G05920, ORUFI01G05950, ORUFI01G06010, ORUFI01G06140, ORUFI01G06180, ORUFI01G06210, ORUFI01G06330, ORUFI01G06410, ORUFI01G06430, ORUFI01G06480, ORUFI01G06520, ORUFI01G06570, ORUFI01G06690, ORUFI01G06720, ORUFI01G06840, ORUFI01G06900, ORUFI01G06940, ORUFI01G07110, ORUFI01G07190, ORUFI01G07200, ORUFI01G07210, ORUFI01G07360,
ORUFI01G07440, ORUFI01G07560, ORUFI01G07690, ORUFI01G07740, ORUFI01G07820, ORUFI01G07830, ORUFI01G07860, ORUFI01G07880, ORUFI01G07890, ORUFI01G07930, ORUFI01G07980, ORUFI01G08190, ORUFI01G08200, ORUFI01G08230, ORUFI01G08390, ORUFI01G08440, ORUFI01G08450, ORUFI01G08580, ORUFI01G08690, ORUFI01G08830, ORUFI01G08860, ORUFI01G08910, ORUFI01G08920, ORUFI01G08990, ORUFI01G09050,
ORUFI01G09070, ORUFI01G09170, ORUFI01G09220, ORUFI01G09270, ORUFI01G09310, ORUFI01G09350, ORUFI01G09360, ORUFI01G09410, ORUFI01G09430, ORUFI01G09540, ORUFI01G09610, ORUFI01G09630, ORUFI01G09760, ORUFI01G09810, ORUFI01G09960, ORUFI01G10080, ORUFI01G10160, ORUFI01G10310, ORUFI01G10450, ORUFI01G10460, ORUFI01G10470, ORUFI01G10490, ORUFI01G10500, ORUFI01G10710, ORUFI01G10740,
ORUFI01G10840, ORUFI01G10900, ORUFI01G10910, ORUFI01G10920, ORUFI01G10940, ORUFI01G11010, ORUFI01G11020, ORUFI01G11030, ORUFI01G11060, ORUFI01G11080, ORUFI01G11090, ORUFI01G11110, ORUFI01G11130, ORUFI01G11140, ORUFI01G11240, ORUFI01G11260, ORUFI01G11280, ORUFI01G11300, ORUFI01G11350, ORUFI01G11360, ORUFI01G11370, ORUFI01G11380, ORUFI01G11440, ORUFI01G11470, ORUFI01G11560,
ORUFI01G11590, ORUFI01G11680, ORUFI01G11720, ORUFI01G11740, ORUFI01G11750, ORUFI01G11770, ORUFI01G11830, ORUFI01G11840, ORUFI01G11890, ORUFI01G11900, ORUFI01G11910, ORUFI01G11970, ORUFI01G12000, ORUFI01G12010, ORUFI01G12020, ORUFI01G12050, ORUFI01G12080, ORUFI01G12140, ORUFI01G12210, ORUFI01G12250, ORUFI01G12290, ORUFI01G12320, ORUFI01G12330, ORUFI01G12360, ORUFI01G12480,
ORUFI01G12500, ORUFI01G12530, ORUFI01G12620, ORUFI01G12670, ORUFI01G12680, ORUFI01G12690, ORUFI01G12760, ORUFI01G12840, ORUFI01G12920, ORUFI01G12930, ORUFI01G13000, ORUFI01G13010, ORUFI01G13020, ORUFI01G13120, ORUFI01G13140, ORUFI01G13210, ORUFI01G13220, ORUFI01G13230, ORUFI01G13240, ORUFI01G13340, ORUFI01G13470, ORUFI01G13520, ORUFI01G13610, ORUFI01G13620, ORUFI01G13640,
ORUFI01G13660, ORUFI01G13670, ORUFI01G13720, ORUFI01G13740, ORUFI01G13940, ORUFI01G13980, ORUFI01G14020, ORUFI01G14040, ORUFI01G14120, ORUFI01G14140, ORUFI01G14150, ORUFI01G14250, ORUFI01G14420, ORUFI01G14450, ORUFI01G14480, ORUFI01G14490, ORUFI01G14500, ORUFI01G14570, ORUFI01G14720, ORUFI01G14750, ORUFI01G14780, ORUFI01G14790, ORUFI01G14830, ORUFI01G14850, ORUFI01G14860,
ORUFI01G14880, ORUFI01G14900, ORUFI01G14960, ORUFI01G15020, ORUFI01G15060, ORUFI01G15160, ORUFI01G15330, ORUFI01G15430, ORUFI01G15450, ORUFI01G15550, ORUFI01G15610, ORUFI01G15630, ORUFI01G15660, ORUFI01G15670, ORUFI01G15690, ORUFI01G15720, ORUFI01G15730, ORUFI01G15760, ORUFI01G15820, ORUFI01G15910, ORUFI01G15930, ORUFI01G15940, ORUFI01G16080, ORUFI01G16150, ORUFI01G16200,
ORUFI01G16210, ORUFI01G16310, ORUFI01G16370, ORUFI01G16410, ORUFI01G16450, ORUFI01G16590, ORUFI01G16600, ORUFI01G16610, ORUFI01G16630, ORUFI01G16660, ORUFI01G16720, ORUFI01G16740, ORUFI01G16770, ORUFI01G16780, ORUFI01G16800, ORUFI01G16840, ORUFI01G16860, ORUFI01G16900, ORUFI01G16980, ORUFI01G17120, ORUFI01G17150, ORUFI01G17160, ORUFI01G17210, ORUFI01G17230, ORUFI01G17290,
ORUFI01G17340, ORUFI01G17400, ORUFI01G17410, ORUFI01G17430, ORUFI01G17470, ORUFI01G17540, ORUFI01G17600, ORUFI01G17630, ORUFI01G17650, ORUFI01G17680, ORUFI01G17750, ORUFI01G17820, ORUFI01G17850, ORUFI01G17870, ORUFI01G17930, ORUFI01G18160, ORUFI01G18170, ORUFI01G18200, ORUFI01G18240, ORUFI01G18260, ORUFI01G18280, ORUFI01G18300, ORUFI01G18340, ORUFI01G18350, ORUFI01G18360,
ORUFI01G18370, ORUFI01G18380, ORUFI01G18530, ORUFI01G18540, ORUFI01G18570, ORUFI01G18620, ORUFI01G18750, ORUFI01G18760, ORUFI01G18790, ORUFI01G18800, ORUFI01G18850, ORUFI01G18900, ORUFI01G18930, ORUFI01G18940, ORUFI01G19070, ORUFI01G19150, ORUFI01G19160, ORUFI01G19230, ORUFI01G19350, ORUFI01G19390, ORUFI01G19440, ORUFI01G19460, ORUFI01G19490, ORUFI01G19520, ORUFI01G19530,
ORUFI01G19550, ORUFI01G19590, ORUFI01G19640, ORUFI01G19740, ORUFI01G19770, ORUFI01G19850, ORUFI01G19870, ORUFI01G19910, ORUFI01G19940, ORUFI01G19950, ORUFI01G19970, ORUFI01G19990, ORUFI01G20090, ORUFI01G20110, ORUFI01G20120, ORUFI01G20130, ORUFI01G20140, ORUFI01G20200, ORUFI01G20340, ORUFI01G20460, ORUFI01G20470, ORUFI01G20480, ORUFI01G20490, ORUFI01G20510, ORUFI01G20600,
ORUFI01G20610, ORUFI01G20640, ORUFI01G20650, ORUFI01G20660, ORUFI01G20680, ORUFI01G20760, ORUFI01G20860, ORUFI01G21050, ORUFI01G21070, ORUFI01G21080, ORUFI01G21090, ORUFI01G21110, ORUFI01G21190, ORUFI01G21370, ORUFI01G21450, ORUFI01G21640, ORUFI01G21660, ORUFI01G21780, ORUFI01G21840, ORUFI01G21850, ORUFI01G21940, ORUFI01G22050, ORUFI01G22060, ORUFI01G22070, ORUFI01G22080,
ORUFI01G22100, ORUFI01G22110, ORUFI01G22150, ORUFI01G22260, ORUFI01G22300, ORUFI01G22310, ORUFI01G22330, ORUFI01G22400, ORUFI01G22410, ORUFI01G22530, ORUFI01G22560, ORUFI01G22590, ORUFI01G22770, ORUFI01G22820, ORUFI01G22870, ORUFI01G22880, ORUFI01G22900, ORUFI01G23130, ORUFI01G23140, ORUFI01G23180, ORUFI01G23190, ORUFI01G23210, ORUFI01G23240, ORUFI01G23250, ORUFI01G23290,
ORUFI01G23340, ORUFI01G23400, ORUFI01G23430, ORUFI01G23470, ORUFI01G23530, ORUFI01G23560, ORUFI01G23650, ORUFI01G23700, ORUFI01G23710, ORUFI01G23720, ORUFI01G23740, ORUFI01G23780, ORUFI01G23790, ORUFI01G23850, ORUFI01G23880, ORUFI01G23930, ORUFI01G23980, ORUFI01G24000, ORUFI01G24040, ORUFI01G24060, ORUFI01G24110, ORUFI01G24130, ORUFI01G24330, ORUFI01G24340, ORUFI01G24520,
ORUFI01G24590, ORUFI01G24630, ORUFI01G24640, ORUFI01G24770, ORUFI01G24840, ORUFI01G24870, ORUFI01G24930, ORUFI01G25070, ORUFI01G25120, ORUFI01G25230, ORUFI01G25260, ORUFI01G25280, ORUFI01G25290, ORUFI01G25310, ORUFI01G25330, ORUFI01G25430, ORUFI01G25450, ORUFI01G25480, ORUFI01G25610, ORUFI01G25620, ORUFI01G25640, ORUFI01G25650, ORUFI01G25680, ORUFI01G25740, ORUFI01G25750,
ORUFI01G25770, ORUFI01G25910, ORUFI01G25920, ORUFI01G26020, ORUFI01G26040, ORUFI01G26060, ORUFI01G26100, ORUFI01G26120, ORUFI01G26240, ORUFI01G26290, ORUFI01G26300, ORUFI01G26330, ORUFI01G26420, ORUFI01G26510, ORUFI01G26600, ORUFI01G26660, ORUFI01G26760, ORUFI01G26780, ORUFI01G26820, ORUFI01G26840, ORUFI01G27030, ORUFI01G27060, ORUFI01G27260, ORUFI01G27280, ORUFI01G27350,
ORUFI01G27410, ORUFI01G27460, ORUFI01G27480, ORUFI01G27560, ORUFI01G27700, ORUFI01G27710, ORUFI01G27940, ORUFI01G27970, ORUFI01G27990, ORUFI01G28040, ORUFI01G28070, ORUFI01G28120, ORUFI01G28140, ORUFI01G28150, ORUFI01G28200, ORUFI01G28280, ORUFI01G28300, ORUFI01G28350, ORUFI01G28420, ORUFI01G28450, ORUFI01G28510, ORUFI01G28550, ORUFI01G28560, ORUFI01G28570, ORUFI01G28610,
ORUFI01G28620, ORUFI01G28640, ORUFI01G28650, ORUFI01G28700, ORUFI01G28710, ORUFI01G28770, ORUFI01G28820, ORUFI01G28850, ORUFI01G28920, ORUFI01G28940, ORUFI01G28950, ORUFI01G28960, ORUFI01G29020, ORUFI01G29030, ORUFI01G29040, ORUFI01G29060, ORUFI01G29070, ORUFI01G29100, ORUFI01G29170, ORUFI01G29180, ORUFI01G29260, ORUFI01G29320, ORUFI01G29400, ORUFI01G29440, ORUFI01G29530,
ORUFI01G29560, ORUFI01G29710, ORUFI01G29760, ORUFI01G29770, ORUFI01G29780, ORUFI01G29820, ORUFI01G29850, ORUFI01G29910, ORUFI01G30000, ORUFI01G30030, ORUFI01G30050, ORUFI01G30080, ORUFI01G30140, ORUFI01G30150, ORUFI01G30180, ORUFI01G30210, ORUFI01G30360, ORUFI01G30390, ORUFI01G30450, ORUFI01G30460, ORUFI01G30530, ORUFI01G30560, ORUFI01G30840, ORUFI01G30860, ORUFI01G30870,
ORUFI01G30880, ORUFI01G30990, ORUFI01G31090, ORUFI01G31300, ORUFI01G31450, ORUFI01G31550, ORUFI01G31590, ORUFI01G31740, ORUFI01G31750, ORUFI01G31850, ORUFI01G31920, ORUFI01G31960, ORUFI01G32000, ORUFI01G32010, ORUFI01G32060, ORUFI01G32120, ORUFI01G32130, ORUFI01G32170, ORUFI01G32200, ORUFI01G32300, ORUFI01G32320, ORUFI01G32380, ORUFI01G32390, ORUFI01G32400, ORUFI01G32420,
ORUFI01G32430, ORUFI01G32460, ORUFI01G32470, ORUFI01G32550, ORUFI01G32700, ORUFI01G32750, ORUFI01G32770, ORUFI01G32840, ORUFI01G32870, ORUFI01G32950, ORUFI01G33030, ORUFI01G33090, ORUFI01G33150, ORUFI01G33310, ORUFI01G33320, ORUFI01G33450, ORUFI01G33480, ORUFI01G33520, ORUFI01G33580, ORUFI01G33650, ORUFI01G33700, ORUFI01G33710, ORUFI01G33730, ORUFI01G33740, ORUFI01G33840,
ORUFI01G33860, ORUFI01G33870, ORUFI01G33950, ORUFI01G33970, ORUFI01G34050, ORUFI01G34110, ORUFI01G34220, ORUFI01G34390, ORUFI01G34410, ORUFI01G34450, ORUFI01G34660, ORUFI01G34690, ORUFI01G34880, ORUFI01G34930, ORUFI01G34970, ORUFI01G35020, ORUFI01G35130, ORUFI01G35140, ORUFI01G35180, ORUFI01G35350, ORUFI01G35360, ORUFI01G35380, ORUFI01G35690, ORUFI01G35820, ORUFI01G35870,
ORUFI01G35880, ORUFI01G35940, ORUFI01G35980, ORUFI01G36000, ORUFI01G36020, ORUFI01G36030, ORUFI01G36040, ORUFI01G36110, ORUFI01G36140, ORUFI01G36150, ORUFI01G36260, ORUFI01G36320, ORUFI01G36380, ORUFI01G36420, ORUFI01G36440, ORUFI01G36650, ORUFI01G36710, ORUFI01G36720, ORUFI01G36730, ORUFI01G36790, ORUFI01G36830, ORUFI01G36860, ORUFI01G36870, ORUFI01G36890, ORUFI01G36900,
ORUFI01G36940, ORUFI01G36970, ORUFI01G37020, ORUFI01G37060, ORUFI01G37110, ORUFI01G37340, ORUFI01G37410, ORUFI01G37450, ORUFI01G37460, ORUFI01G37480, ORUFI01G37550, ORUFI01G37580, ORUFI01G37680, ORUFI01G37710, ORUFI01G37740, ORUFI01G37820, ORUFI01G37910, ORUFI01G37960, ORUFI01G37970, ORUFI01G37980, ORUFI01G38000, ORUFI01G38020, ORUFI01G38040, ORUFI01G38120, ORUFI01G38170,
ORUFI01G38180, ORUFI01G38340, ORUFI01G38420, ORUFI01G38460, ORUFI01G38490, ORUFI01G38500, ORUFI01G38540, ORUFI01G38550, ORUFI01G38890, ORUFI01G38900, ORUFI01G38910, ORUFI01G38950, ORUFI01G39010, ORUFI01G39090, ORUFI01G39130, ORUFI01G39190, ORUFI01G39230, ORUFI01G39480, ORUFI01G39560, ORUFI01G39590, ORUFI01G39600, ORUFI01G39610, ORUFI01G39660, ORUFI01G39690, ORUFI01G39750,
ORUFI01G39780, ORUFI01G40080, ORUFI01G40090, ORUFI01G40130, ORUFI01G40140, ORUFI01G40200, ORUFI01G40260, ORUFI01G40290, ORUFI01G40450, ORUFI01G40730, ORUFI01G40740, ORUFI01G40760, ORUFI01G40810, ORUFI01G40890, ORUFI01G40900, ORUFI01G40910, ORUFI01G40920, ORUFI01G41010, ORUFI01G41020, ORUFI01G41120, ORUFI01G41140, ORUFI01G41150, ORUFI01G41160, ORUFI01G41200, ORUFI01G41300,
ORUFI01G41320, ORUFI01G41440, ORUFI01G41490, ORUFI01G41500, ORUFI01G41540, ORUFI01G41700, ORUFI01G41720, ORUFI01G41740, ORUFI01G41760, ORUFI01G41820, ORUFI01G41890, ORUFI01G41930, ORUFI01G41960, ORUFI01G42150, ORUFI01G42190, ORUFI01G42240, ORUFI01G42320, ORUFI01G42330, ORUFI01G42340, ORUFI01G42560, ORUFI01G42660, ORUFI01G42890, ORUFI01G42950, ORUFI01G42970, ORUFI01G42980,
ORUFI01G43000, ORUFI01G43010, ORUFI01G43090, ORUFI01G43130, ORUFI01G43140, ORUFI01G43160, ORUFI01G43200, ORUFI01G43210, ORUFI01G43230, ORUFI01G43330, ORUFI01G43360, ORUFI01G43600, ORUFI01G43630, ORUFI01G43650, ORUFI01G43680, ORUFI01G43760, ORUFI01G43770, ORUFI01G43780, ORUFI01G43800, ORUFI01G43850, ORUFI01G43910, ORUFI01G43920, ORUFI01G44030, ORUFI01G44070, ORUFI01G44140,
ORUFI01G44200, ORUFI01G44290, ORUFI01G44320, ORUFI01G44370, ORUFI01G44390, ORUFI01G44430, ORUFI01G44470, ORUFI01G44510, ORUFI01G44610, ORUFI01G44620, ORUFI01G44650, ORUFI01G44670, ORUFI01G44730, ORUFI01G44740, ORUFI01G44790, ORUFI01G44920, ORUFI01G45040, ORUFI01G45060, ORUFI01G45090, ORUFI01G45100, ORUFI01G45180, ORUFI01G45230, ORUFI01G45370, ORUFI01G45440, ORUFI01G45550,
ORUFI01G45600, ORUFI01G45610, ORUFI01G45630, ORUFI01G45670, ORUFI01G45680, ORUFI01G45710, ORUFI01G45720, ORUFI01G45750, ORUFI01G45830, ORUFI01G45910, ORUFI01G45920, ORUFI01G45930, ORUFI01G45970, ORUFI01G45980, ORUFI01G45990, ORUFI01G46010, ORUFI01G46170, ORUFI01G46180, ORUFI01G46370, ORUFI01G46420, ORUFI01G46440, ORUFI01G46480, ORUFI01G46490, ORUFI01G46620, ORUFI01G46640,
ORUFI01G46680, ORUFI01G46850, ORUFI01G46880, ORUFI01G46950, ORUFI01G46980, ORUFI01G47130, ORUFI01G47140, ORUFI01G47160, ORUFI01G47180, ORUFI01G47230, ORUFI01G47300, ORUFI01G47310, ORUFI01G47380, ORUFI01G47500, ORUFI01G47540, ORUFI01G47610, ORUFI01G47660, ORUFI01G47690, ORUFI01G47730, ORUFI01G47800, ORUFI01G47810, ORUFI01G47830, ORUFI01G47880, ORUFI01G47950, ORUFI01G47960,
ORUFI01G47970, ORUFI01G48000, ORUFI01G48010, ORUFI01G48030, ORUFI01G48040, ORUFI01G48050, ORUFI01G48190, ORUFI01G48240, ORUFI01G48400, ORUFI01G48420, ORUFI01G48470, ORUFI01G48500, ORUFI01G48520, ORUFI01G48530, ORUFI01G48550, ORUFI01G48620, ORUFI01G48630, ORUFI01G48650, ORUFI01G48740, ORUFI01G48750, ORUFI01G48780, ORUFI01G48800, ORUFI01G48810, ORUFI01G48830, ORUFI01G48850,
ORUFI01G48930, ORUFI01G48960, ORUFI01G48980, ORUFI01G49090, ORUFI01G49110, ORUFI01G49140, ORUFI01G49160, ORUFI01G49260, ORUFI01G49290, ORUFI01G49350, ORUFI01G49370, ORUFI02G00040, ORUFI02G00100, ORUFI02G00150, ORUFI02G00200, ORUFI02G00210, ORUFI02G00230, ORUFI02G00240, ORUFI02G00290, ORUFI02G00310, ORUFI02G00360, ORUFI02G00390, ORUFI02G00450, ORUFI02G00460, ORUFI02G00630,
ORUFI02G00650, ORUFI02G00670, ORUFI02G00730, ORUFI02G00750, ORUFI02G00780, ORUFI02G00800, ORUFI02G00820, ORUFI02G00830, ORUFI02G00850, ORUFI02G00860, ORUFI02G00920, ORUFI02G00970, ORUFI02G00980, ORUFI02G01000, ORUFI02G01010, ORUFI02G01030, ORUFI02G01040, ORUFI02G01080, ORUFI02G01210, ORUFI02G01230, ORUFI02G01250, ORUFI02G01260, ORUFI02G01290, ORUFI02G01300, ORUFI02G01360,
ORUFI02G01380, ORUFI02G01420, ORUFI02G01490, ORUFI02G01540, ORUFI02G01570, ORUFI02G01590, ORUFI02G01600, ORUFI02G01640, ORUFI02G01680, ORUFI02G01710, ORUFI02G01750, ORUFI02G01760, ORUFI02G01820, ORUFI02G01830, ORUFI02G01910, ORUFI02G01980, ORUFI02G02010, ORUFI02G02070, ORUFI02G02100, ORUFI02G02130, ORUFI02G02140, ORUFI02G02150, ORUFI02G02210, ORUFI02G02220, ORUFI02G02280,
ORUFI02G02290, ORUFI02G02300, ORUFI02G02350, ORUFI02G02410, ORUFI02G02460, ORUFI02G02480, ORUFI02G02490, ORUFI02G02630, ORUFI02G02640, ORUFI02G02770, ORUFI02G02810, ORUFI02G02820, ORUFI02G02890, ORUFI02G02940, ORUFI02G03010, ORUFI02G03050, ORUFI02G03160, ORUFI02G03350, ORUFI02G03370, ORUFI02G03380, ORUFI02G03420, ORUFI02G03500, ORUFI02G03680, ORUFI02G03770, ORUFI02G03820,
ORUFI02G03830, ORUFI02G03850, ORUFI02G03860, ORUFI02G03930, ORUFI02G03940, ORUFI02G03960, ORUFI02G03980, ORUFI02G04040, ORUFI02G04050, ORUFI02G04090, ORUFI02G04140, ORUFI02G04170, ORUFI02G04250, ORUFI02G04270, ORUFI02G04310, ORUFI02G04320, ORUFI02G04360, ORUFI02G04470, ORUFI02G04520, ORUFI02G04540, ORUFI02G04590, ORUFI02G04630, ORUFI02G04640, ORUFI02G04740, ORUFI02G04760,
ORUFI02G04810, ORUFI02G04830, ORUFI02G04980, ORUFI02G04990, ORUFI02G05150, ORUFI02G05210, ORUFI02G05220, ORUFI02G05230, ORUFI02G05280, ORUFI02G05290, ORUFI02G05300, ORUFI02G05310, ORUFI02G05330, ORUFI02G05340, ORUFI02G05370, ORUFI02G05450, ORUFI02G05540, ORUFI02G05560, ORUFI02G05620, ORUFI02G05640, ORUFI02G05670, ORUFI02G05680, ORUFI02G05710, ORUFI02G05720, ORUFI02G05740,
ORUFI02G05810, ORUFI02G05860, ORUFI02G05890, ORUFI02G05960, ORUFI02G06040, ORUFI02G06090, ORUFI02G06100, ORUFI02G06150, ORUFI02G06170, ORUFI02G06180, ORUFI02G06230, ORUFI02G06260, ORUFI02G06330, ORUFI02G06370, ORUFI02G06380, ORUFI02G06460, ORUFI02G06470, ORUFI02G06480, ORUFI02G06510, ORUFI02G06530, ORUFI02G06550, ORUFI02G06610, ORUFI02G06620, ORUFI02G06640, ORUFI02G06700,
ORUFI02G06740, ORUFI02G06800, ORUFI02G06810, ORUFI02G06840, ORUFI02G06850, ORUFI02G06860, ORUFI02G06880, ORUFI02G06900, ORUFI02G06910, ORUFI02G06920, ORUFI02G06930, ORUFI02G06980, ORUFI02G07040, ORUFI02G07060, ORUFI02G07150, ORUFI02G07240, ORUFI02G07250, ORUFI02G07300, ORUFI02G07330, ORUFI02G07400, ORUFI02G07460, ORUFI02G07470, ORUFI02G07480, ORUFI02G07550, ORUFI02G07560,
ORUFI02G07580, ORUFI02G07590, ORUFI02G07620, ORUFI02G07660, ORUFI02G07680, ORUFI02G07690, ORUFI02G07700, ORUFI02G07710, ORUFI02G07750, ORUFI02G07780, ORUFI02G07790, ORUFI02G07800, ORUFI02G07810, ORUFI02G07850, ORUFI02G07860, ORUFI02G07870, ORUFI02G07880, ORUFI02G07890, ORUFI02G07950, ORUFI02G07980, ORUFI02G08020, ORUFI02G08030, ORUFI02G08050, ORUFI02G08130, ORUFI02G08210,
ORUFI02G08320, ORUFI02G08380, ORUFI02G08460, ORUFI02G08490, ORUFI02G08500, ORUFI02G08540, ORUFI02G08550, ORUFI02G08620, ORUFI02G08640, ORUFI02G08650, ORUFI02G08670, ORUFI02G08830, ORUFI02G08840, ORUFI02G08870, ORUFI02G08900, ORUFI02G08920, ORUFI02G08940, ORUFI02G08950, ORUFI02G08990, ORUFI02G09030, ORUFI02G09040, ORUFI02G09090, ORUFI02G09100, ORUFI02G09110, ORUFI02G09130,
ORUFI02G09180, ORUFI02G09190, ORUFI02G09200, ORUFI02G09330, ORUFI02G09350, ORUFI02G09400, ORUFI02G09460, ORUFI02G09480, ORUFI02G09500, ORUFI02G09510, ORUFI02G09600, ORUFI02G09760, ORUFI02G09840, ORUFI02G09880, ORUFI02G09930, ORUFI02G09990, ORUFI02G10060, ORUFI02G10080, ORUFI02G10140, ORUFI02G10230, ORUFI02G10280, ORUFI02G10290, ORUFI02G10300, ORUFI02G10310, ORUFI02G10330,
ORUFI02G10340, ORUFI02G10360, ORUFI02G10440, ORUFI02G10600, ORUFI02G10730, ORUFI02G10810, ORUFI02G10830, ORUFI02G10900, ORUFI02G10970, ORUFI02G11000, ORUFI02G11110, ORUFI02G11140, ORUFI02G11190, ORUFI02G11210, ORUFI02G11270, ORUFI02G11360, ORUFI02G11370, ORUFI02G11450, ORUFI02G11490, ORUFI02G11510, ORUFI02G11560, ORUFI02G11570, ORUFI02G11640, ORUFI02G11720, ORUFI02G11770,
ORUFI02G11800, ORUFI02G11900, ORUFI02G11930, ORUFI02G11950, ORUFI02G12010, ORUFI02G12280, ORUFI02G12450, ORUFI02G12480, ORUFI02G12500, ORUFI02G12540, ORUFI02G12580, ORUFI02G12590, ORUFI02G12620, ORUFI02G12670, ORUFI02G12700, ORUFI02G12770, ORUFI02G12840, ORUFI02G12910, ORUFI02G12930, ORUFI02G12940, ORUFI02G12970, ORUFI02G13090, ORUFI02G13120, ORUFI02G13140, ORUFI02G13150,
ORUFI02G13160, ORUFI02G13170, ORUFI02G13200, ORUFI02G13290, ORUFI02G13300, ORUFI02G13370, ORUFI02G13380, ORUFI02G13440, ORUFI02G13450, ORUFI02G13470, ORUFI02G13480, ORUFI02G13560, ORUFI02G13570, ORUFI02G13580, ORUFI02G13730, ORUFI02G13780, ORUFI02G13790, ORUFI02G13880, ORUFI02G13900, ORUFI02G13930, ORUFI02G14030, ORUFI02G14080, ORUFI02G14120, ORUFI02G14160, ORUFI02G14200,
ORUFI02G14230, ORUFI02G14300, ORUFI02G14420, ORUFI02G14570, ORUFI02G14620, ORUFI02G14640, ORUFI02G14650, ORUFI02G14690, ORUFI02G14710, ORUFI02G14780, ORUFI02G14790, ORUFI02G14910, ORUFI02G14920, ORUFI02G14930, ORUFI02G15030, ORUFI02G15080, ORUFI02G15140, ORUFI02G15160, ORUFI02G15200, ORUFI02G15330, ORUFI02G15360, ORUFI02G15370, ORUFI02G15560, ORUFI02G15580, ORUFI02G15590,
ORUFI02G15650, ORUFI02G15690, ORUFI02G15730, ORUFI02G15750, ORUFI02G15780, ORUFI02G15830, ORUFI02G15840, ORUFI02G15900, ORUFI02G15920, ORUFI02G15950, ORUFI02G15980, ORUFI02G16020, ORUFI02G16140, ORUFI02G16180, ORUFI02G16240, ORUFI02G16260, ORUFI02G16370, ORUFI02G16380, ORUFI02G16390, ORUFI02G16460, ORUFI02G16590, ORUFI02G16640, ORUFI02G16660, ORUFI02G16670, ORUFI02G16690,
ORUFI02G16720, ORUFI02G16760, ORUFI02G16880, ORUFI02G17000, ORUFI02G17030, ORUFI02G17110, ORUFI02G17140, ORUFI02G17260, ORUFI02G17270, ORUFI02G17370, ORUFI02G17570, ORUFI02G17740, ORUFI02G17750, ORUFI02G17780, ORUFI02G17790, ORUFI02G17800, ORUFI02G17810, ORUFI02G17850, ORUFI02G17870, ORUFI02G17890, ORUFI02G17920, ORUFI02G17990, ORUFI02G18000, ORUFI02G18020, ORUFI02G18040
